Pathway: Protein processing in endoplasmic reticulum - Mucilaginibacter ginsenosidivorax
KEGG pathway mgk04141
Organism: Mucilaginibacter ginsenosidivorax (Prokaryotes > Bacteria > Bacteroidota > Mucilaginibacter)
Projected from a reference pathway through KEGG orthologs, so not all of it need apply to this organism.
Class: Genetic Information Processing > Folding, sorting and degradation

## Genes
* htpG (FSB76_00340): molecular chaperone HtpG [K04079]
* FSB76_01590: Hsp20/alpha crystallin family protein [K13993]
